Menaquinone biosynthesis in Phainopepla nitens

Class: Quinol/quinone metabolism. Proteins placed by automatic annotation (unreviewed entries).

Member: 4-hydroxybenzoate polyprenyltransferase (EC 2.5.1.39). Genes: Ubiad1 (PHANIT_R11355, A0A7L1TTV4)
  menadiol + (2E,6E,10E)-geranylgeranyl diphosphate = menaquinol-4 + diphosphate [RHEA:74083]
  all-trans-decaprenyl diphosphate + 4-hydroxybenzoate = 4-hydroxy-3-(all-trans-decaprenyl)benzoate + diphosphate [RHEA:44564]
